Trehalose biosynthesis in Thermanaerovibrio velox DSM 12556

Class: Glycan biosynthesis. Proteins placed by automatic annotation (unreviewed entries).

Member: trehalose-phosphatase (EC 3.1.3.12). Genes: TheveDRAFT_1480 (H0UPG7)
  alpha,alpha-trehalose 6-phosphate + H2O = alpha,alpha-trehalose + phosphate [RHEA:23420]
